Organism: Streptomyces bathyalis. Proteins placed by automatic annotation (unreviewed entries).

Sub-pathway: CO(2) and formate from oxalate
Step 1 of 2: formyl-CoA transferase (EC 2.8.3.16). Genes: frc (G4Z16_04155, A0A7T1TCD3)
  formyl-CoA + oxalate = oxalyl-CoA + formate [RHEA:16545]

Pathway: oxalate degradation (metabolic intermediate degradation) in Streptomyces bathyalis.
